Organism: Arachidicoccus soli. Proteins placed by automatic annotation (unreviewed entries).

Sub-pathway: 2-amino-4-hydroxy-6-hydroxymethyl-7,8-dihydropteridine diphosphate from 7,8-dihydroneopterin triphosphate
Step 3 of 4: dihydroneopterin aldolase (EC 4.1.2.25). Genes: folB (D6B99_06440, A0A386HP62)
  7,8-dihydroneopterin = 6-hydroxymethyl-7,8-dihydropterin + glycolaldehyde [RHEA:10540]

Sub-pathway: 5,6,7,8-tetrahydrofolate from 7,8-dihydrofolate
Step 1 of 1: dihydrofolate reductase (EC 1.5.1.3). Genes: D6B99_14445 (A0A386HRY3)
  (6S)-5,6,7,8-tetrahydrofolate + NADP(+) = 7,8-dihydrofolate + NADPH + H(+) [RHEA:15009]

Not placed at a step:
Other members. Genes: folK (D6B99_15020, A0A386HSL9)

Pathway: tetrahydrofolate biosynthesis (cofactor biosynthesis) in Arachidicoccus soli.
